IMP biosynthesis via de novo pathway in Brevibacterium linens

Class: Purine metabolism. Proteins placed by automatic annotation (unreviewed entries).

Sub-pathway: IMP from 5-formamido-1-(5-phospho-D-ribosyl)imidazole-4-carboxamide
Step 1 of 1: IMP cyclohydrolase (EC 3.5.4.10); phosphoribosylaminoimidazolecarboxamide formyltransferase (EC 2.1.2.3). Genes: purH (AE0388_0683, A0A0B9ADF2)
  IMP + H2O = 5-formamido-1-(5-phospho-D-ribosyl)imidazole-4-carboxamide [RHEA:18445]
  (6R)-10-formyltetrahydrofolate + 5-amino-1-(5-phospho-beta-D-ribosyl)imidazole-4-carboxamide = 5-formamido-1-(5-phospho-D-ribosyl)imidazole-4-carboxamide + (6S)-5,6,7,8-tetrahydrofolate [RHEA:22192]

Sub-pathway: N(1)-(5-phospho-D-ribosyl)glycinamide from 5-phospho-alpha-D-ribose 1-diphosphate
Step 1 of 2: amidophosphoribosyltransferase (EC 2.4.2.14). Genes: purF (AE0388_1253, A0A0B9AVF6)
  5-phospho-beta-D-ribosylamine + L-glutamate + diphosphate = 5-phospho-alpha-D-ribose 1-diphosphate + L-glutamine + H2O [RHEA:14905]

Sub-pathway: N(2)-formyl-N(1)-(5-phospho-D-ribosyl)glycinamide from N(1)-(5-phospho-D-ribosyl)glycinamide (10-formyl THF route)
Step 1 of 1: phosphoribosylglycinamide formyltransferase 1 (EC 2.1.2.2). Genes: purN (AE0388_0682, A0A0B9A458)
  N(1)-(5-phospho-beta-D-ribosyl)glycinamide + (6R)-10-formyltetrahydrofolate = N(2)-formyl-N(1)-(5-phospho-beta-D-ribosyl)glycinamide + (6S)-5,6,7,8-tetrahydrofolate + H(+) [RHEA:15053]

Sub-pathway: 5-amino-1-(5-phospho-D-ribosyl)imidazole from N(2)-formyl-N(1)-(5-phospho-D-ribosyl)glycinamide
Step 1 of 2: phosphoribosylformylglycinamidine synthase (EC 6.3.5.3). Genes: purL (AE0388_1838, A0A0B9A254), purS (AE0388_1267, A0A0B9AR23)
  N(2)-formyl-N(1)-(5-phospho-beta-D-ribosyl)glycinamide + L-glutamine + ATP + H2O = 2-formamido-N(1)-(5-O-phospho-beta-D-ribosyl)acetamidine + L-glutamate + ADP + phosphate + H(+) [RHEA:17129]
Step 1 of 2: phosphoribosylformylglycinamidine synthase (EC 6.3.5.3); glutaminase (EC 3.5.1.2). Genes: purQ (AE0388_1268, A0A0B9AVH3)
  N(2)-formyl-N(1)-(5-phospho-beta-D-ribosyl)glycinamide + L-glutamine + ATP + H2O = 2-formamido-N(1)-(5-O-phospho-beta-D-ribosyl)acetamidine + L-glutamate + ADP + phosphate + H(+) [RHEA:17129]
  L-glutamine + H2O = L-glutamate + NH4(+) [RHEA:15889]
Step 2 of 2: phosphoribosylformylglycinamidine cyclo-ligase (EC 6.3.3.1). Genes: purM (AE0388_1252, A0A0B9AR10)
  2-formamido-N(1)-(5-O-phospho-beta-D-ribosyl)acetamidine + ATP = 5-amino-1-(5-phospho-beta-D-ribosyl)imidazole + ADP + phosphate + H(+) [RHEA:23032]

Sub-pathway: 5-amino-1-(5-phospho-D-ribosyl)imidazole-4-carboxylate from 5-amino-1-(5-phospho-D-ribosyl)imidazole (N5-CAIR route)
Step 1 of 2: 5-(carboxyamino)imidazole ribonucleotide synthase (EC 6.3.4.18). Genes: purK (AE0388_0120, A0A0B8ZVC8)
  5-amino-1-(5-phospho-beta-D-ribosyl)imidazole + hydrogencarbonate + ATP = 5-carboxyamino-1-(5-phospho-D-ribosyl)imidazole + ADP + phosphate + 2 H(+) [RHEA:19317]
Step 2 of 2: 5-(carboxyamino)imidazole ribonucleotide mutase (EC 5.4.99.18). Genes: purE (AE0388_0119, A0A0B9ALK1)
  5-carboxyamino-1-(5-phospho-D-ribosyl)imidazole + H(+) = 5-amino-1-(5-phospho-D-ribosyl)imidazole-4-carboxylate [RHEA:13193]

Sub-pathway: 5-amino-1-(5-phospho-D-ribosyl)imidazole-4-carboxamide from 5-amino-1-(5-phospho-D-ribosyl)imidazole-4-carboxylate
Step 1 of 2: phosphoribosylaminoimidazolesuccinocarboxamide synthase (EC 6.3.2.6); phosphoribosylamine--glycine ligase (EC 6.3.4.13). Genes: purC (AE0388_1260, A0A0B9A3F3)
  5-amino-1-(5-phospho-D-ribosyl)imidazole-4-carboxylate + L-aspartate + ATP = (2S)-2-[5-amino-1-(5-phospho-beta-D-ribosyl)imidazole-4-carboxamido]succinate + ADP + phosphate + 2 H(+) [RHEA:22628]
  5-phospho-beta-D-ribosylamine + glycine + ATP = N(1)-(5-phospho-beta-D-ribosyl)glycinamide + ADP + phosphate + H(+) [RHEA:17453]

Sub-pathway: formate from 10-formyl-5,6,7,8-tetrahydrofolate
Step 1 of 1: formyltetrahydrofolate deformylase (EC 3.5.1.10). Genes: purU (AE0388_0797, A0A0B9A4I4), purU (AE0388_2917, A0A0B9ANC8), purU (AE0388_0208, A0A0B9ATK2)
  (6R)-10-formyltetrahydrofolate + H2O = (6S)-5,6,7,8-tetrahydrofolate + formate + H(+) [RHEA:19833]
